Menaquinone biosynthesis in Paenibacillus larvae subsp. larvae DSM 25430

Class: Quinol/quinone metabolism. Proteins placed by automatic annotation (unreviewed entries).

Sub-pathway: menaquinol from 1,4-dihydroxy-2-naphthoate
Step 2 of 2: demethylmenaquinone methyltransferase (EC 2.1.1.163). Genes: menG (ERIC2_c13590, V9W698)
  a 2-demethylmenaquinol + S-adenosyl-L-methionine = a menaquinol + S-adenosyl-L-homocysteine + H(+) [RHEA:42640]

Not placed at a step:
Member: futalosine hydrolase (EC 3.2.2.26). Genes: mqnB (ERIC2_c17880, V9W7B8)
  futalosine + H2O = dehypoxanthine futalosine + hypoxanthine [RHEA:25904]
Member: aminodeoxyfutalosine synthase (EC 2.5.1.120). Genes: cofH2 (ERIC2_c29720, V9WA82)
  3-[(1-carboxyvinyl)-oxy]benzoate + S-adenosyl-L-methionine + H2O = 6-amino-6-deoxyfutalosine + hydrogencarbonate + L-methionine + H(+) [RHEA:33075]
Member: cyclic dehypoxanthinyl futalosine synthase (EC 1.21.98.1). Genes: cofH1 (ERIC2_c35250, V9WDT3)
  dehypoxanthine futalosine + S-adenosyl-L-methionine = cyclic dehypoxanthinylfutalosinate + 5'-deoxyadenosine + L-methionine + H(+) [RHEA:33083]
Member: 5,8-dihydroxy-2-naphthoate synthase (EC 4.1.99.29). Genes: mqnD (ERIC2_c17890, V9W3I9)
  cyclic dehypoxanthinylfutalosinate = 1,4-dihydroxy-6-naphthoate + dihydroxyacetone [RHEA:33087]
Member: chorismate dehydratase (EC 4.2.1.151). Genes: mqnA (ERIC2_c13620, V9W4V3)
  chorismate = 3-[(1-carboxyvinyl)-oxy]benzoate + H2O [RHEA:40051]
